Organism: Utricularia gibba
Source: PlantRegMap
Method: promoter scan with the factor's binding motif, no further support

Genes with the motif in their promoter (159):
Scf00183.g11746, Scf00169.g11360, Scf00273.g14351, Scf00343.g15891, Scf00983.g23111, Scf00034.g4117, Scf00011.g1768, Scf00611.g20071, Scf00032.g3957, Scf00228.g13205, ctg39281.g28062, Scf01147.g23928, Scf00571.g19604, Scf00434.g17608, Scf01318.g24497, Scf00030.g3750, Scf00001.g157, Scf00014.g2145, Scf03214.g26170, Scf00081.g7408, Scf00786.g21750, Scf00324.g15498, Scf00018.g2628, Scf00010.g1648, Scf01216.g24197,
Scf01339.g24555, Scf00421.g17382, Scf00944.g22861, Scf00027.g3472, Scf00504.g18721, Scf00864.g22336, Scf00058.g6026, Scf00504.g18720, Scf00433.g17586, Scf01087.g23658, Scf00330.g15608, Scf02347.g25795, Scf00286.g14689, ctg14102.g26978, Scf00175.g11546, Scf00744.g21356, Scf00151.g10688, Scf00095.g8181, Scf00049.g5416, Scf00783.g21724, Scf00081.g7407, Scf00142.g10360, Scf00266.g14159, Scf01328.g24531, Scf01266.g24354,
Scf00106.g8757, Scf00850.g22245, Scf00281.g14560, Scf00267.g14211, Scf01315.g24487, Scf00117.g9317, Scf00676.g20725, Scf00110.g8946, Scf00246.g13686, Scf00515.g18900, Scf00301.g15019, Scf00117.g9324, Scf00086.g7700, Scf00320.g15404, Scf03101.g26124, Scf01405.g24731, Scf00400.g17003, Scf00096.g8284, Scf00003.g645, Scf01331.g24540, Scf00703.g20972, Scf00054.g5749, Scf00001.g165, Scf00941.g22846, Scf00694.g20872,
Scf00955.g22939, ctg30134.g27776, Scf00243.g13608, Scf00246.g13687, Scf00660.g20561, Scf00217.g12889, Scf00158.g10967, Scf02481.g25880, Scf00009.g1558, Scf00175.g11545, Scf01298.g24436, Scf00715.g21075, Scf00380.g16626, Scf00229.g13236, Scf00731.g21240, ctg13297.g26913, Scf00276.g14422, Scf00310.g15215, Scf00396.g16928, Scf00001.g164, Scf00106.g8758, Scf00696.g20894, Scf00536.g19155, Scf03333.g26194, Scf00029.g3718,
Scf00294.g14845, Scf00012.g1922, Scf00721.g21137, Scf00358.g16202, Scf00205.g12506, Scf00032.g3956, Scf00183.g11744, Scf01169.g24024, Scf00040.g4682, Scf00799.g21855, ctg27615.g27679, Scf00098.g8389, Scf00207.g12580, Scf00033.g4019, Scf00273.g14352, Scf00060.g6170, Scf00058.g6027, Scf00889.g22512, Scf00562.g19475, Scf00090.g7939, Scf00195.g12144, Scf00880.g22452, Scf00080.g7333, Scf00232.g13326, Scf00098.g8348,
Scf01150.g23950, Scf00527.g19032, Scf00500.g18684, Scf01178.g24062, Scf00610.g20059, Scf00012.g1921, Scf01216.g24196, Scf00872.g22394, Scf00169.g11393, Scf00066.g6562, Scf00009.g1503, Scf00094.g8167, Scf00370.g16425, Scf00053.g5671, Scf00081.g7406, Scf00241.g13560, ctg30527.g27787, Scf00016.g2301, Scf00300.g15012, Scf00457.g18013, Scf00019.g2643, Scf00506.g18765, Scf00109.g8892, Scf01130.g23849, Scf00053.g5663,
Scf01413.g24747, Scf00655.g20510, Scf00036.g4312, Scf00941.g22845, Scf00478.g18314, Scf00160.g11033, Scf00079.g7264, Scf00211.g12674, Scf00004.g903

Regulon: Scf00371.g16440 targets
